One subsystem of AGORA2 Neofamilia massiliensis DSM 100639, a genome-scale metabolic model of Neofamilia massiliensis DSM 100639, version 2.01: 103 reactions and 103 genes.
Reactions are grouped by the subsystem they have in other AGORA2 strains.

reaction | equation | compartment | EC | gene rule | PMID
Demand for ATP, Cytosolic | ATP + H2O => ADP + H+ + phosphate | cytoplasm | - | - | -
DNA replication | => DNA replication | cytoplasm | - | (BN2667_RS08550 and BN2667_RS04435 and BN2667_RS03335 and BN2667_RS04825 and BN2667_RS08530 and BN2667_RS08545 and (BN2667_RS05165 or BN2667_RS00155) and BN2667_RS05285 and BN2667_RS04120 and BN2667_RS04115 and BN2667_RS04530 and BN2667_RS03030 and BN2667_RS09025 and BN2667_RS08525 and BN2667_RS02315) or BN2667_RS05420 or BN2667_RS04330 | -
Protein biosynthesis | => Protein biosynthesis | cytoplasm | - | (BN2667_RS01620 and BN2667_RS01680 and BN2667_RS04520 and BN2667_RS08295 and BN2667_RS07795 and BN2667_RS01655 and BN2667_RS03120 and BN2667_RS00110 and BN2667_RS06820 and BN2667_RS04460 and BN2667_RS05570 and BN2667_RS07800 and BN2667_RS06660 and BN2667_RS01605 and BN2667_RS01630 and BN2667_RS01175 and BN2667_RS03785 and BN2667_RS06435 and BN2667_RS01725 and BN2667_RS01660 and BN2667_RS01600 and BN2667_RS00115 and BN2667_RS03655 and BN2667_RS03790 and BN2667_RS04570 and BN2667_RS01650 and BN2667_RS01645 and BN2667_RS01690 and BN2667_RS04265 and BN2667_RS06000 and BN2667_RS01625 and BN2667_RS05370 and BN2667_RS02555 and BN2667_RS06035 and BN2667_RS08265 and BN2667_RS03290 and BN2667_RS01670 and BN2667_RS01665 and BN2667_RS01160 and BN2667_RS01615 and BN2667_RS01640 and BN2667_RS02025 and BN2667_RS01745 and (BN2667_RS03075 or BN2667_RS03085) and BN2667_RS01170 and BN2667_RS03435 and BN2667_RS01675 and BN2667_RS01730 and BN2667_RS04375 and BN2667_RS03730 and BN2667_RS01635 and BN2667_RS05445 and BN2667_RS01390 and BN2667_RS04400 and BN2667_RS05440 and BN2667_RS01700 and BN2667_RS03740 and BN2667_RS02230 and BN2667_RS01735 and BN2667_RS01610 and BN2667_RS03145 and BN2667_RS01695 and BN2667_RS04820 and BN2667_RS02020 and BN2667_RS08520 and BN2667_RS04380 and BN2667_RS02550 and BN2667_RS03175 and BN2667_RS05940 and BN2667_RS01685 and BN2667_RS03140 and BN2667_RS05945) or BN2667_RS03150 or BN2667_RS06520 or BN2667_RS03050 or BN2667_RS03135 | -
RNA transcription | => RNA transcription | cytoplasm | - | BN2667_RS04320 and BN2667_RS01740 and BN2667_RS00770 and (BN2667_RS02190 or BN2667_RS02195) and BN2667_RS04445 and (BN2667_RS05765 or BN2667_RS05415) and (BN2667_RS02195 or BN2667_RS02190) | -
Boundary reactions, cytoplasm, leaves the system: teichuronic acid (GlcA + GalNac, 45 repeating unit).
Boundary reactions, extracellular, both ways: 1,2-Diacyl-sn-glycerol (dioctadecanoyl, n-C18:0); meso-2,6-Diaminoheptanedioate; 4-Aminobutanoate; 4-hydroxybenzoate; Acetate; Adenosylcobalamin; S-Adenosyl-L-homocysteine; D-alanine; L-alanine; L-alanyl-L-aspartate; L-alanyl-L-glutamine; L-alanyl-L-glutamate; L-alanylglycine; L-alanyl-L-histidine; L-alanyl-L-leucine; L-alanyl-L-threonine; S-Adenosyl-L-methionine; L-arginine; L-aspartate; Biotin; benzoate; Benzamide; calcium(2+); Cob(I)alamin; Cob(II)alamin; Cadmium; L-cysteinylglycine; chorismate; Citrate; Chloride; Carbon dioxide; Co2+; chromate; cytosine; Cu2+; Fe2+; Fe3+; Folate; Formate; D-Galactose; L-glutamine; L-glutamate; Glycine; Glycyl-L-asparagine; Glycyl-L-aspartate; Gly-Cys; Glycyl-L-glutamine; Glycyl-L-glutamate; Glycylleucine; Glycyl-L-methionine; Glycylphenylalanine; Glycylproline; Glycyl-L-tyrosine; proton; Water; Hg2+; L-histidine; L-isoleucine; Indole; potassium; L-leucine; L-lysine; Maltose; D-Methionine; L-methionine; L-methionyl-L-alanine; L-methionine-R-sulfoxide; L-Methionine Sulfoxide; magnesium; Mn2+; Sodium; Nicotinate; Ammonium; nickel; O2; Lead; L-phenylalanine; Protoheme; hydrogenphosphate; (R)-Pantothenate; L-proline; Putrescine; Riboflavin; L-serine; Siroheme; sulfate; Spermidine; Succinate; Thiamin; L-threonine; Thymidine; L-tryptophan; L-tyrosine; uracil; L-valine; Zinc.
Boundary reactions, cytoplasm, both ways: Produced biomass; Peptidoglycan polymer (n-1 subunits).

Genes: BN2667_RS08550, BN2667_RS04435, BN2667_RS03335, BN2667_RS04825, BN2667_RS08530, BN2667_RS08545, BN2667_RS05165, BN2667_RS00155, BN2667_RS05285, BN2667_RS04120, BN2667_RS04115, BN2667_RS04530, BN2667_RS03030, BN2667_RS09025, BN2667_RS08525, BN2667_RS02315, BN2667_RS05420, BN2667_RS04330, BN2667_RS01620, BN2667_RS01680, BN2667_RS04520, BN2667_RS08295, BN2667_RS07795, BN2667_RS01655, BN2667_RS03120, BN2667_RS00110, BN2667_RS06820, BN2667_RS04460, BN2667_RS05570, BN2667_RS07800, BN2667_RS06660, BN2667_RS01605, BN2667_RS01630, BN2667_RS01175, BN2667_RS03785, BN2667_RS06435, BN2667_RS01725, BN2667_RS01660, BN2667_RS01600, BN2667_RS00115, BN2667_RS03655, BN2667_RS03790, BN2667_RS04570, BN2667_RS01650, BN2667_RS01645, BN2667_RS01690, BN2667_RS04265, BN2667_RS06000, BN2667_RS01625, BN2667_RS05370, BN2667_RS02555, BN2667_RS06035, BN2667_RS08265, BN2667_RS03290, BN2667_RS01670, BN2667_RS01665, BN2667_RS01160, BN2667_RS01615, BN2667_RS01640, BN2667_RS02025, BN2667_RS01745, BN2667_RS03075, BN2667_RS03085, BN2667_RS01170, BN2667_RS03435, BN2667_RS01675, BN2667_RS01730, BN2667_RS04375, BN2667_RS03730, BN2667_RS01635, BN2667_RS05445, BN2667_RS01390, BN2667_RS04400, BN2667_RS05440, BN2667_RS01700, BN2667_RS03740, BN2667_RS02230, BN2667_RS01735, BN2667_RS01610, BN2667_RS03145, BN2667_RS01695, BN2667_RS04820, BN2667_RS02020, BN2667_RS08520, BN2667_RS04380, BN2667_RS02550, BN2667_RS03175, BN2667_RS05940, BN2667_RS01685, BN2667_RS03140, BN2667_RS05945, BN2667_RS03150, BN2667_RS06520, BN2667_RS03050, BN2667_RS03135, BN2667_RS04320, BN2667_RS01740, BN2667_RS00770, BN2667_RS02190, BN2667_RS02195, BN2667_RS04445, BN2667_RS05765, BN2667_RS05415

Subsystem: Exchange/demand reaction